EMBL GEMs Sphingobium lactosutens DS20: Fatty acid activation
Organism: Sphingobium lactosutens DS20
3 reactions and 3 genes.
The model file names no subsystems; reactions are grouped by the subsystem or pathway that their identifiers have in BiGG, VMH, KEGG or MetaCyc, so a group may be only a fragment of its pathway.

- ATP + CoA + Hexadecanoate (n-C16:0) -> AMP + Palmitoyl-CoA (n-C16:0CoA) + Diphosphate in the cytosol. Fatty acid  CoA ligase  hexadecanoate (EC 6.2.1.3), encoded by WP_021224941.1 or WP_021227360.1 or WP_052034188.1.
- ATP + CoA + Hexadecenoate (n-C16:1) -> AMP + Hexadecenoyl-CoA (n-C16:1CoA) + Diphosphate in the cytosol. Fatty acid  CoA ligase  hexadecenoate, encoded by WP_021224941.1 or WP_021227360.1.
- ATP + CoA + Octadecenoate (n-C18:1) -> AMP + Octadecenoyl-CoA (n-C18:1CoA) + Diphosphate in the cytosol. Fatty acid  CoA ligase  octadecenoate, encoded by WP_021224941.1 or WP_021227360.1.